S-adenosyl-L-methionine biosynthesis in Butyrivibrio hungatei

Class: Amino-acid biosynthesis. Proteins placed by automatic annotation (unreviewed entries).

Sub-pathway: S-adenosyl-L-methionine from L-methionine
Step 1 of 1: methionine adenosyltransferase (EC 2.5.1.6). Genes: metK (bhn_I0208, A0A1D9NYH2), metK (SAMN02910451_01829, A0A1G5E8G8)
  L-methionine + ATP + H2O = S-adenosyl-L-methionine + phosphate + diphosphate [RHEA:21080]
